Hypericibacter-adhaerens (paromita98/RECONSTRUCTION-OF-GENOME-SCALE-METABOLIC-MODEL): TCA cycle VII (acetate-producers)
Organism: Hypericibacter adhaerens
27 reactions and 3 genes.

reaction | equation | compartment | EC | gene rule | PMID
rxn00264_c0: (S)-Malate:oxygen oxidoreductase | O2 + L-Malate => H2O2 + Oxaloacetate | cytosol | 1.1.5.4, 1.1.3.3 | - | -
rxn00256_c0: acetyl-CoA:oxaloacetate C-acetyltransferase (thioester-hydrolysing) | H2O + Acetyl-CoA + Oxaloacetate => H+ + CoA + Citrate | cytosol | 2.3.3.3, 2.3.3.16, 2.3.3.1, 4.1.3.7 | - | -
rxn00973_c0: citrate hydroxymutase | Citrate <=> Isocitrate | cytosol | 4.2.1.3, 4.2.1.4 | - | -
rxn00198_c0: Isocitrate:NADP+ oxidoreductase (decarboxylating) | NADP + Isocitrate => CO2 + 2-Oxoglutarate + NADPH | cytosol | 1.1.1.42 | - | -
rxn31312_c0: 2-oxoglutarate synthase | H+ + CO2 + Succinyl-CoA + 2 Reducedferredoxin <=> 2-Oxoglutarate + CoA + 2 Oxidizedferredoxin | cytosol | 1.2.7.3, 1.2.7.9 | - | -
rxn01387_c0: Isocitrate:NADP+ oxidoreductase (decarboxylating) | NADP + Isocitrate <=> H+ + NADPH + Oxalosuccinate | cytosol | 1.1.1.42 | - | -
rxn00199_c0: oxalosuccinate carboxy-lyase (2-oxoglutarate-forming) | H+ + Oxalosuccinate => CO2 + 2-Oxoglutarate | cytosol | 1.1.1.42 | - | -
rxn15278_c0: Isocitrate:NADP+ oxidoreductase | NADP + D-threo-Isocitric acid <=> H+ + NADPH + Oxalosuccinate | cytosol | 1.1.1.42 | - | -
rxn15279_c0: Isocitrate:NADP+ oxidoreductase | NADP + D-erythro-Isocitric acid <=> H+ + NADPH + Oxalosuccinate | cytosol | 1.1.1.42 | - | -
rxn01388_c0: isocitrate hydro-lyase (cis-aconitate-forming) | Isocitrate <=> H2O + cis-Aconitate | cytosol | 4.2.1.3, 4.2.1.4 | - | -
rxn00974_c0: citrate hydro-lyase (cis-aconitate-forming) | Citrate <=> H2O + cis-Aconitate | cytosol | 4.2.1.3, 4.2.1.4 | - | -
rxn15280_c0: isocitrate hydro-lyase (cis-aconitate-forming) | D-threo-Isocitric acid <=> H2O + cis-Aconitate | cytosol | 4.2.1.3, 4.2.1.4 | - | -
rxn15281_c0: isocitrate hydro-lyase (cis-aconitate-forming) | D-erythro-Isocitric acid <=> H2O + cis-Aconitate | cytosol | 4.2.1.3, 4.2.1.4 | - | -
rxn15171_c0: citrate hydroxymutase | Citrate <=> D-threo-Isocitric acid | cytosol | 4.2.1.3, 4.2.1.4 | - | -
rxn15022_c0: Isocitrate:NADP+ oxidoreductase (decarboxylating) | NADP + D-threo-Isocitric acid => CO2 + 2-Oxoglutarate + NADPH | cytosol | 1.1.1.42 | - | -
rxn15172_c0: citrate hydroxymutase | Citrate <=> D-erythro-Isocitric acid | cytosol | 4.2.1.3, 4.2.1.4 | - | -
rxn15023_c0: Isocitrate:NADP+ oxidoreductase (decarboxylating) | NADP + D-erythro-Isocitric acid => CO2 + 2-Oxoglutarate + NADPH | cytosol | 1.1.1.42 | - | -
rxn00799_c0: (S)-malate hydro-lyase (fumarate-forming) | L-Malate <=> H2O + Fumarate | cytosol | 4.2.1.2 | NZ_CP042582_1_1360981_1359605 | -
rxn08527_c0: fumarate reductase | Fumarate + Menaquinol 8 => Succinate + Menaquinone 8 | cytosol | 1.3.5.1 | NZ_CP042582_1_5242369_5241689 or NZ_CP042582_1_5247734_5245953 | -
rxn09272_c0: fumarate reductase complex (i.e. FRD, involved in anaerobic respiration, repressed in aerobic respiration) | Succinate + Ubiquinone-8 => Fumarate + Ubiquinol-8 | cytosol | 1.3.5.1 | NZ_CP042582_1_5242369_5241689 or NZ_CP042582_1_5247734_5245953 | -
rxn08528_c0: fumarate reductase | Fumarate + 2-Demethylmenaquinol 8 => Succinate + 2-Demethylmenaquinone 8 | cytosol | 1.3.5.1 | NZ_CP042582_1_5242369_5241689 or NZ_CP042582_1_5247734_5245953 | -
rxn09417_c0: Succinic dehydrogenase | Succinate + Ubiquinone-6 => Fumarate + Ubiquinol-6 | cytosol | 1.3.5.1 | NZ_CP042582_1_5242369_5241689 or NZ_CP042582_1_5247734_5245953 | -
rxn13706_c0: succinate dehydrogenase (menaquinol 7:0 proton) | Fumarate [cytosol] + mql7 [extracellular space] <=> Succinate [cytosol] + Menaquinone 7 [extracellular space] | several | 1.3.5.1 | NZ_CP042582_1_5242369_5241689 or NZ_CP042582_1_5247734_5245953 | -
rxn13707_c0: succinate dehydrogenase (methylmenaquinol 7: 0proton) | Fumarate [cytosol] + methymenaquinol 7 [extracellular space] => Succinate [cytosol] + methylmenaquinone 7 [extracellular space] | several | 1.3.5.1 | NZ_CP042582_1_5242369_5241689 or NZ_CP042582_1_5247734_5245953 | -
rxn08901_c0: Malate dehydrogenase (menaquinone 8 as acceptor) | L-Malate + Menaquinone 8 => Oxaloacetate + Menaquinol 8 | cytosol | 1.1.5.4, 1.1.3.3 | - | -
rxn08900_c0: FAD-dependent malate dehydrogenase | L-Malate + Ubiquinone-8 => Oxaloacetate + Ubiquinol-8 | cytosol | 1.1.5.4, 1.1.3.3 | - | -
rxn10985_c0: MDH4 | L-Malate + Menaquinone6 => Oxaloacetate + Menaquinol6 | cytosol | 1.1.5.4, 1.1.3.3 | - | -